L-methionine biosynthesis via salvage pathway in Microbacterium sediminis

Class: Amino-acid biosynthesis. Proteins placed by automatic annotation (unreviewed entries).

Other members. Genes: A7J15_03650 (A0A1B9NE27)
